Propanoate metabolism - Vibrio navarrensis
KEGG pathway vnv00640
Organism: Vibrio navarrensis (Prokaryotes > Bacteria > other Gammaproteobacteria > Vibrio)
The steps and any description are KEGG's general ones. This genome's genes are matched to them by orthology.
Only part of this genome's gene assignments is listed here.
Class: Metabolism > Carbohydrate metabolism

Methylcitrate cycle (module M00982, complete in this genome)
1. Oxaloacetate + Propanoyl-CoA <=> 2-Methylcitrate. 2-Methylcitrate + CoA <=> Propanoyl-CoA + Oxaloacetate + H2O (R00931, EC 2.3.3.5). Catalysed by 2-methylcitrate synthase: prpC (IF132_08550).
2. 2-Methylcitrate => 2-Methyl-trans-aconitate. 2-Methylcitrate <=> 2-Methyl-trans-aconitate + H2O (R11263, EC 4.2.1.117). Catalysed by 2-methylcitrate dehydratase (2-methyl-trans-aconitate forming): acnD (IF132_08545).
3. 2-Methyl-trans-aconitate <=> (Z)-But-2-ene-1,2,3-tricarboxylate (R11264, EC 5.3.3.-). Catalysed by 2-methylaconitate isomerase: prpF (IF132_08540).
4. (Z)-But-2-ene-1,2,3-tricarboxylate <=> (2S,3R)-3-Hydroxybutane-1,2,3-tricarboxylate. (2S,3R)-3-Hydroxybutane-1,2,3-tricarboxylate <=> (Z)-But-2-ene-1,2,3-tricarboxylate + H2O (R04425, EC 4.2.1.99). Catalysed by aconitate hydratase 2 / 2-methylisocitrate dehydratase: acnB (IF132_18470).
5. (2S,3R)-3-Hydroxybutane-1,2,3-tricarboxylate <=> Succinate. (2S,3R)-3-Hydroxybutane-1,2,3-tricarboxylate <=> Pyruvate + Succinate (R00409, EC 4.1.3.30). Catalysed by isocitrate/methylisocitrate lyase: aceA (IF132_12310); methylisocitrate lyase: prpB (IF132_08555).
6. Succinate => Fumarate. Quinone + Succinate <=> Hydroquinone + Fumarate (R02164, EC 1.3.5.1). Catalysed by succinate dehydrogenase flavoprotein subunit: sdhA (IF132_11070); succinate dehydrogenase iron-sulfur subunit: IF132_11065; succinate dehydrogenase cytochrome b subunit: sdhC (IF132_11080); succinate dehydrogenase membrane anchor subunit: sdhD (IF132_11075); succinate dehydrogenase flavoprotein subunit: frdA (IF132_16530); succinate dehydrogenase iron-sulfur subunit: IF132_16525; succinate dehydrogenase subunit C: frdC (IF132_16520); succinate dehydrogenase subunit D: frdD (IF132_16515).
7. Fumarate => (S)-Malate. (S)-Malate <=> Fumarate + H2O (R01082, EC 4.2.1.2). Catalysed by fumarate hydratase, class I: IF132_09195.
8. (S)-Malate => Oxaloacetate. (S)-Malate + NAD+ <=> Oxaloacetate + NADH + H+ (R00342, EC 1.1.1.37). Catalysed by malate dehydrogenase: mdh (IF132_13525).

Further reactions
- Propenoyl-CoA <=> 3-Hydroxypropionyl-CoA. 3-Hydroxypropionyl-CoA <=> Propenoyl-CoA + H2O (R03045, EC 4.2.1.17). Catalysed by 3-hydroxyacyl-CoA dehydrogenase / enoyl-CoA hydratase / 3-hydroxybutyryl-CoA epimerase: fadJ (IF132_19780); 3-hydroxyacyl-CoA dehydrogenase / enoyl-CoA hydratase / 3-hydroxybutyryl-CoA epimerase / enoyl-CoA isomerase: fadB (IF132_15460).
- Propanoyl-CoA <=> Propionyladenylate. Propionyladenylate + CoA <=> AMP + Propanoyl-CoA (R00926, EC 6.2.1.1, 6.2.1.17). Catalysed by acetyl-CoA synthetase: acs (IF132_16355); propionyl-CoA synthetase: IF132_08535.
- Propionyladenylate <=> Propanoate. ATP + Propanoate <=> Diphosphate + Propionyladenylate (R01354, EC 6.2.1.1, 6.2.1.17). Catalysed by acetyl-CoA synthetase: acs; propionyl-CoA synthetase: IF132_08535.
- Propanoyl phosphate <=> Propanoyl-CoA. Propanoyl-CoA + Orthophosphate <=> Propanoyl phosphate + CoA (R00921, EC 2.3.1.8). Catalysed by phosphate acetyltransferase: pta (IF132_20340).
- 2-Oxobutanoate <=> Propanoyl-CoA. 2-Oxobutanoate + CoA <=> Propanoyl-CoA + Formate (R06987, EC 2.3.1.54). Catalysed by formate C-acetyltransferase: pflB (IF132_10175).
- Thiamin diphosphate + 2-Oxobutanoate => 2-(alpha-Hydroxypropyl)thiamine diphosphate. 2-Oxobutanoate + Thiamin diphosphate <=> 2-(alpha-Hydroxypropyl)thiamine diphosphate + CO2 (R10996, EC 1.2.4.4). Catalysed by 2-oxoisovalerate dehydrogenase E1 component subunit alpha: pdhA (IF132_05115); 2-oxoisovalerate dehydrogenase E1 component subunit beta: IF132_05120.
- 2-(alpha-Hydroxypropyl)thiamine diphosphate + Enzyme N6-(lipoyl)lysine <=> Enzyme N6-(S-propyldihydrolipoyl)lysine + Thiamin diphosphate (R10997, EC 1.2.4.4). Catalysed by 2-oxoisovalerate dehydrogenase E1 component subunit alpha: pdhA; 2-oxoisovalerate dehydrogenase E1 component subunit beta: IF132_05120.
- Enzyme N6-(dihydrolipoyl)lysine => Enzyme N6-(lipoyl)lysine. Enzyme N6-(dihydrolipoyl)lysine + NAD+ <=> Enzyme N6-(lipoyl)lysine + NADH + H+ (R07618, EC 1.8.1.4). Catalysed by dihydrolipoyl dehydrogenase: lpdA (IF132_18385).
- Propanoate <=> Propanoyl phosphate. ATP + Propanoate <=> ADP + Propanoyl phosphate (R01353, EC 2.7.2.1). Catalysed by acetate kinase: IF132_20345.
- Acetyl-CoA => Malonyl-CoA. ATP + Acetyl-CoA + HCO3- <=> ADP + Orthophosphate + Malonyl-CoA (R00742, EC 6.4.1.2). Catalysed by acetyl-CoA carboxylase, biotin carboxylase subunit: accC (IF132_16330); acetyl-CoA carboxylase carboxyl transferase subunit alpha: accA (IF132_19315); acetyl-CoA carboxylase carboxyl transferase subunit beta: IF132_01625.
- Succinate <=> Succinyl-CoA. ATP + Succinate + CoA <=> ADP + Orthophosphate + Succinyl-CoA (R00405, EC 6.2.1.5). Catalysed by succinyl-CoA synthetase alpha subunit: sucD (IF132_11045); succinyl-CoA synthetase beta subunit: sucC (IF132_11050).
- 2-Hydroxybutanoic acid <=> 2-Oxobutanoate. 2-Hydroxybutanoic acid + NAD+ <=> 2-Oxobutanoate + NADH + H+ (R01000, EC 1.1.1.27). Catalysed by L-lactate dehydrogenase: IF132_00360.
- Glycerone phosphate => Methylglyoxal. Glycerone phosphate <=> Methylglyoxal + Orthophosphate (R01016, EC 4.2.3.3). Catalysed by methylglyoxal synthase: IF132_04560.

Modules complete in this genome
- Methylcitrate cycle (M00982)
